Isomerases: intramolecular transferases (EC 5.4) in the metabolic network rhea_CHICK of Gallus gallus (Chicken)

- phosphoglycerate mutase (2,3-diphosphoglycerate-dependent): (2R)-2-phosphoglycerate <=> (2R)-3-phosphoglycerate [generic compartment 1]. Genes: PGAM1. EC 5.4.2.11
- bisphosphoglycerate mutase: (2R)-3-phospho-glyceroyl phosphate <=> H(+) + (2R)-2,3-bisphosphoglycerate [generic compartment 1]. Genes: PGAM1. EC 5.4.2.4
